Synthesis of IP2, IP, and Ins in the cytosol

Organism: Dictyostelium discoideum
Source: Reactome R-DDI-1855183; GO: inositol phosphate metabolic process (GO:0043647)

Inferred computationally, by protein orthology, from the curated human pathway; names of forms and residue numbers follow that pathway's proteins.

Part of: Inositol phosphate metabolism

References, PMID: 11331907, 20414202, 17068342, 15024000

Steps, following the curated links (steps without a link are placed after those that make their inputs):

1. Glc6P is isomerised to I3P by ISYNA1 in the cytosol
Glc6P → I3P
Compartment: cytosol
Catalysed by: ISYNA1:NAD+, inositol-3-phosphate synthase activity (EC 5.5.1.4)
Where:
  Glc6P = D-glucopyranose 6-phosphate(2-)
  I3P = 1D-myo-inositol 3-phosphate(2-)
  ISYNA1:NAD+ = complex of ISYNA1 (ino1), NAD
References, PMID: 15024000
Next: step 2

2. I3P is dephosphorylated to Ins by IMPA1/2 in the cytosol
I3P + H2O → Pi + Ins
Compartment: cytosol
Catalysed by: IMPA1/2, inositol monophosphate 3-phosphatase activity (EC 3.1.3.25)
Where:
  Ins = myo-inositol
  IMPA1/2 = any of IMPA1 dimer, IMPA2 dimer
  IMPA1 dimer = complex of 2 IMPA1:Mg2+
  IMPA1:Mg2+ = complex of IMPA1, Mg2+
  IMPA2 dimer = complex of 2 IMPA2:Mg2+
  IMPA2:Mg2+ = complex of IMPA2 (impa1), Mg2+
References, PMID: 17068342
Next: step 3

3. MIOX oxidises Ins to GlcA
O2 + Ins → GlcA + H2O + H+
Compartment: cytosol
Catalysed by: MIOX:2xFe2+, inositol oxygenase activity (EC 1.13.99.1)
Where:
  GlcA = D-glucopyranuronate
  MIOX:2xFe2+ = complex of 2 Fe2+, MIOX
References, PMID: 18364358, 15504367

4. I(1,4,5)P3 is dephosphorylated to I(1,4)P2 by INPP5(4) in the cytosol
IP3 + H2O → I(1,4)P2 + Pi
Compartment: cytosol
Catalysed by: SYNJs,OCRL, inositol-1,4,5-trisphosphate 5-phosphatase activity (EC 3.1.3.56)
Where:
  IP3 = 1D-myo-inositol 1,4,5-trisphosphate(6-)
  I(1,4)P2 = 1D-myo-inositol 1,4-bisphosphate(4-)
  SYNJs,OCRL = any of Dd5P3, Homologues of OCRL
  Homologues of OCRL = any of Dd5P2, Dd5P4(1-901)
References, PMID: 15474001, 7761412, 10593988, 9430698
Follows, from another pathway: PI(4,5)P2 is hydrolysed to I(1,4,5)P3 and DAG by cytosolic PLC[2] at the plasma membrane (in Synthesis of IP3 and IP4 in the cytosol); PI(4,5)P2 is hydrolysed to I(1,4,5)P3 and DAG by tethered PLC[1] at the plasma membrane (in Synthesis of IP3 and IP4 in the cytosol); PL(C)D4:3xCa2+ hydrolse PI(4,5)P2 to I(1,4,5)P3 and DAG at the ER membrane (in Synthesis of IP3 and IP4 in the cytosol); I(1,3,4,5)P4 is dephosphorylated to I(1,4,5)P3 by PTEN in the cytosol (in Synthesis of IP3 and IP4 in the cytosol)
Next: step 6

5. I(1,4,5)P3 is dephosphorylated to I(1,4)P2 by INPP5A/B at the plasma membrane
IP3 + H2O → I(1,4)P2 + Pi
Compartment: cytosol
Catalysed by: Dd5P4(1-990) [plasma membrane], inositol-1,4,5-trisphosphate 5-phosphatase activity (EC 3.1.3.56)
References, PMID: 15474001, 7721860, 1718960, 8006039
Follows, from another pathway: PI(4,5)P2 is hydrolysed to I(1,4,5)P3 and DAG by cytosolic PLC[2] at the plasma membrane (in Synthesis of IP3 and IP4 in the cytosol); PI(4,5)P2 is hydrolysed to I(1,4,5)P3 and DAG by tethered PLC[1] at the plasma membrane (in Synthesis of IP3 and IP4 in the cytosol); PL(C)D4:3xCa2+ hydrolse PI(4,5)P2 to I(1,4,5)P3 and DAG at the ER membrane (in Synthesis of IP3 and IP4 in the cytosol); I(1,3,4,5)P4 is dephosphorylated to I(1,4,5)P3 by PTEN in the cytosol (in Synthesis of IP3 and IP4 in the cytosol)
Next: step 6

6. I(1,4)P2 is dephosphorylated to I4P by INPP1 in the cytosol
I(1,4)P2 + H2O → Pi + I4P
Compartment: cytosol
Catalysed by: INPP1:Mg2+, inositol-1,4-bisphosphate 1-phosphatase activity (EC 3.1.3.57)
Where:
  I4P = 1D-myo-inositol 4-phosphate(2-)
  INPP1:Mg2+ = complex of Mg2+, INPP1 (bpnt1)
References, PMID: 8390685
Next: step 7

7. I4P is dephosphorylated to Ins by IMPA1/2 in the cytosol
H2O + I4P → Pi + Ins
Compartment: cytosol
Catalysed by: IMPA1/2, inositol monophosphate 4-phosphatase activity (EC 3.1.3.25)
References, PMID: 17068342

8. I1P is dephosphorylated to Ins by IMPA1/2 in the cytosol
H2O + I1P → Pi + Ins
Compartment: cytosol
Catalysed by: IMPA1/2, inositol monophosphate 1-phosphatase activity (EC 3.1.3.25)
Where:
  I1P = 1D-myo-inositol 1-phosphate(2-)
References, PMID: 1377913, 17068342

9. I(1,3,4)P3 is dephosphorylated to I(3,4)P2 by INPP1 in the cytosol
I(1,3,4)P3 + H2O → I(3,4)P2 + Pi
Compartment: cytosol
Catalysed by: INPP1:Mg2+, inositol-1,3,4-trisphosphate 1-phosphatase activity (EC 3.1.3)
Where:
  I(1,3,4)P3 = 1D-myo-inositol 1,3,4-trisphosphate(6-)
  I(3,4)P2 = 1D-myo-inositol 3,4-biphosphate(4-)
References, PMID: 8390685
Follows, from another pathway: I(1,3,4,5)P4 is dephosphorylated to I(1,3,4)P3 by INPP5[3]/ITPK1 in the cytosol (in Synthesis of IP3 and IP4 in the cytosol); I(1,3,4,5)P4 is dephosphorylated to I(1,3,4)P3 by INPP5B at the plasma membrane (in Synthesis of IP3 and IP4 in the cytosol); I(1,3,4,6)P4 is dephosphorylated to I(1,3,4)P3 by ITPK1 in the cytosol (in Synthesis of IP3 and IP4 in the cytosol)

Genes (7): Dd5P2, Dd5P3, Dd5P4, bpnt1, impa1, ino1, miox